# PTPRB
Organism: Macaca mulatta

Ligands in cell-cell communication lists:
CNTN1: listed by ConnectomeDB2025; inferred from the human pair; PMID 9049255
PTN: listed by ConnectomeDB2025; inferred from the human pair; PMID 9660874
TNC: listed by ConnectomeDB2025; inferred from the human pair; PMID 11313993